Protein lipoylation via endogenous pathway in Bacteroides cellulosilyticus CL02T12C19

Class: Protein modification. Proteins placed by automatic annotation (unreviewed entries).

Sub-pathway: protein N(6)-(lipoyl)lysine from octanoyl-[acyl-carrier-protein]
Step 1 of 2: lipoyl(octanoyl) transferase (EC 2.3.1.181). Genes: lipB (HMPREF1062_03596, I9QEU4)
  octanoyl-[ACP] + L-lysyl-[protein] = N(6)-octanoyl-L-lysyl-[protein] + holo-[ACP] + H(+) [RHEA:17665]
Step 2 of 2: lipoyl synthase (EC 2.8.1.8). Genes: lipA (HMPREF1062_00258, I9RBP1)
  [[Fe-S] cluster scaffold protein carrying a second [4Fe-4S](2+) cluster] + N(6)-octanoyl-L-lysyl-[protein] + 2 oxidized [2Fe-2S]-[ferredoxin] + 2 S-adenosyl-L-methionine + 4 H(+) = [[Fe-S] cluster scaffold protein] + N(6)-[(R)-dihydrolipoyl]-L-lysyl-[protein] + 4 Fe(3+) + 2 hydrogen sulfide + 2 5'-deoxyadenosine + 2 L-methionine + 2 reduced [2Fe-2S]-[ferredoxin] [RHEA:16585]
